Pathway: Cobalamin transport and metabolism - Lysobacter gummosus
KEGG pathway lgu04980
Organism: Lysobacter gummosus (Prokaryotes > Bacteria > other Gammaproteobacteria > Lysobacter)
The steps and any description are KEGG's general ones. This genome's genes are matched to them by orthology.
Class: Organismal Systems > Digestive system

## Interactions and regulation (reference wiring, genes placed by orthology)
- LG3211_3888 [MMAB] activates Cob(II)alamin by binding.

## Genes
- LG3211_3888: ATP:cob(I)alamin adenosyltransferase, putative [K00798; EC 2.5.1.17]
- LG3211_2692: homocysteine S-methyltransferase family protein [K00548; EC 2.1.1.13]
- metH (LG3211_2694): methionine synthase [K00548; EC 2.1.1.13]
